Organism: Thiohalocapsa PB-PSB1, genome GCA_016745215.1 (Gammaproteobacteria); 5 of 11 orthologous groups of one pathway present.

- SsnA, Cytosine deaminase (COG0402; EC 3.5.4.1): N838_21405 (QQO55523.1, 437 aa), N838_31635 (QQO57227.1, 446 aa)
- PyrR, Uracil phosphoribosyltransferase (COG2065; EC 2.4.2.9): N838_08285 (QQO53364.1, 195 aa)
- NrdB, Ribonucleotide reductase beta subunit (COG0208; EC 1.17.4.1): N838_07350 (QQO57712.1, 391 aa)
- NrdA, Ribonucleotide reductase alpha subunit (COG0209; EC 1.17.4.1): N838_07360 (QQO53205.1, 984 aa)
- URH1, Pyrimidine-specific ribonucleoside hydrolase (COG1957; EC 3.2.2.8): N838_20525 (QQO55375.1, 352 aa)
Not found in this genome: Cdd (COG0295), Upp (COG0035), Udk (COG0572), DeoA (COG0213), Tdk (COG1435), Udp (COG2820)

Pathway or system: Pyrimidine salvage.
